Organism: Pseudotabrizicola alkalilacus. Proteins placed by automatic annotation (unreviewed entries).

Member: mannonate dehydratase (EC 4.2.1.8). Genes: uxuA (D1012_12220, A0A411Z1H1)
  D-mannonate = 2-dehydro-3-deoxy-D-gluconate + H2O [RHEA:20097]
Member: glucuronate isomerase (EC 5.3.1.12). Genes: uxaC (D1012_12180, A0A411Z1G3)
  aldehydo-D-galacturonate = keto-D-tagaturonate [RHEA:27702]
  D-glucuronate = D-fructuronate [RHEA:13049]

Pathway: pentose and glucuronate interconversion (carbohydrate metabolism) in Pseudotabrizicola alkalilacus.
